A KEGG organism pathway
Organism: Arcobacter acticola (Prokaryotes > Bacteria > Campylobacterota > Arcobacter)
Genes are placed on KEGG's reference pathway by orthology. The organism may not use every step.

Reaction sequence 1
1. L-Glutamate => N-Acetyl-L-glutamate. Acetyl-CoA + L-Glutamate <=> CoA + N-Acetyl-L-glutamate (R00259, EC 2.3.1.1). Catalysed by amino-acid N-acetyltransferase: AACT_1335; glutamate N-acetyltransferase / amino-acid N-acetyltransferase: argJ (AACT_2357).
2. N-Acetyl-L-glutamate => N-Acetyl-L-glutamate 5-phosphate. ATP + N-Acetyl-L-glutamate <=> ADP + N-Acetyl-L-glutamate 5-phosphate (R02649, EC 2.7.2.8). Catalysed by acetylglutamate kinase: argB (AACT_2650).
3. N-Acetyl-L-glutamate 5-phosphate => N-Acetyl-L-glutamate 5-semialdehyde. N-Acetyl-L-glutamate 5-semialdehyde + Orthophosphate + NADP+ <=> N-Acetyl-L-glutamate 5-phosphate + NADPH + H+ (R03443, EC 1.2.1.38). Catalysed by N-acetyl-gamma-glutamyl-phosphate reductase: argC (AACT_0895).
4. N-Acetyl-L-glutamate 5-semialdehyde => N-Acetylornithine. N-Acetylornithine + 2-Oxoglutarate <=> N-Acetyl-L-glutamate 5-semialdehyde + L-Glutamate (R02283, EC 2.6.1.11). Catalysed by acetylornithine/N-succinyldiaminopimelate aminotransferase: argD1 (AACT_0444), argD2 (AACT_2209).
5. N-Acetylornithine <=> L-Ornithine. N-Acetylornithine + L-Glutamate <=> L-Ornithine + N-Acetyl-L-glutamate (R02282, EC 2.3.1.35). Catalysed by glutamate N-acetyltransferase / amino-acid N-acetyltransferase: argJ.

Reaction sequence 2
1. Carbamoyl phosphate + L-Ornithine => L-Citrulline. Carbamoyl phosphate + L-Ornithine <=> Orthophosphate + L-Citrulline (R01398, EC 2.1.3.3). Catalysed by ornithine carbamoyltransferase: argF (AACT_1499).
2. L-Citrulline + L-Aspartate => N-(L-Arginino)succinate. ATP + L-Citrulline + L-Aspartate <=> AMP + Diphosphate + N-(L-Arginino)succinate (R01954, EC 6.3.4.5). Catalysed by argininosuccinate synthase: argG (AACT_1463).
3. N-(L-Arginino)succinate => L-Arginine + Fumarate. N-(L-Arginino)succinate <=> Fumarate + L-Arginine (R01086, EC 4.3.2.1). Catalysed by argininosuccinate lyase: argH (AACT_0891).

Reaction sequence 3 (genes listed for only part of it)
1. Ammonia => L-Glutamine. ATP + L-Glutamate + Ammonia <=> ADP + Orthophosphate + L-Glutamine (R00253, EC 6.3.1.2). Catalysed by glutamine synthetase: glnA (AACT_2549).
2. L-Glutamine => Carbamoyl phosphate. 2 ATP + L-Glutamine + HCO3- + H2O <=> 2 ADP + Orthophosphate + L-Glutamate + Carbamoyl phosphate (R00575, EC 6.3.5.5). Catalysed by carbamoyl-phosphate synthase large subunit: carB (AACT_1375); carbamoyl-phosphate synthase small subunit: carA (AACT_0177).
3. Carbamoyl phosphate => L-Citrulline. Reaction R01398 (argF), as in step 1 of reaction sequence 2.
4. L-Citrulline => N-(L-Arginino)succinate. Reaction R01954 (argG), as in step 2 of reaction sequence 2.
5. N-(L-Arginino)succinate => L-Arginine. Reaction R01086 (argH), as in step 3 of reaction sequence 2.
6. L-Arginine => CO2 + Ammonia. Reaction R13308. No gene is listed for this step.

Further reactions
- L-Glutamate <=> Ammonia. L-Glutamate + NAD+ + H2O <=> 2-Oxoglutarate + Ammonia + NADH + H+ (R00243, EC 1.4.1.2). Catalysed by glutamate dehydrogenase: gdh2 (AACT_2080).
- L-Glutamate <=> Ammonia. L-Glutamate + NADP+ + H2O <=> 2-Oxoglutarate + Ammonia + NADPH + H+ (R00248, EC 1.4.1.4). Catalysed by glutamate dehydrogenase (NADP+): gdhA (AACT_0464).
- L-Glutamine => Ammonia. L-Glutamine + H2O <=> L-Glutamate + Ammonia (R00256, EC 3.5.1.2, 6.3.5.5). Catalysed by glutaminase: glsA (AACT_3026); carbamoyl-phosphate synthase large subunit: carB; carbamoyl-phosphate synthase small subunit: carA; phosphoribosylformylglycinamidine synthase subunit PurQ / glutaminase: purQ (AACT_2737).
- Urea => Ammonia + HCO3-. Urea + 2 H2O <=> HCO3- + 2 Ammonia (R13420, EC 3.5.1.5). Catalysed by urease subunit alpha: ureB (AACT_1058); urease subunit gamma/beta: ureA (AACT_1057).
- 2-Oxoglutarate => L-Glutamate. L-Aspartate + 2-Oxoglutarate <=> Oxaloacetate + L-Glutamate (R00355, EC 2.6.1.1). Catalysed by aspartate aminotransferase: aspB (AACT_1177).

Compounds on the reference map, across all species
CO2; Ammonia; L-Glutamate; 2-Oxoglutarate; L-Aspartate; L-Arginine; L-Glutamine; L-Ornithine; Urea; Fumarate; Carbamoyl phosphate; L-Citrulline; N-Acetylornithine; N-Acetyl-L-glutamate; Urea-1-carboxylate; N-Acetyl-L-glutamate 5-semialdehyde; N-(L-Arginino)succinate; N-Acetyl-L-glutamate 5-phosphate; N-Acetyl-L-citrulline; LysW-L-glutamate; LysW-L-glutamyl 5-phosphate; LysW-L-glutamate 5-semialdehyde; LysW-L-ornithine

The pathway described above: Arginine biosynthesis - Arcobacter acticola
KEGG pathway paco00220
Class: Metabolism > Amino acid metabolism

Modules complete in this genome
- Ornithine biosynthesis, glutamate => ornithine (M00028)
- Arginine biosynthesis, ornithine => arginine (M00844)

Related pathways
- Citrate cycle (TCA cycle); Pyrimidine metabolism; Alanine, aspartate and glutamate metabolism; Arginine and proline metabolism; D-Amino acid metabolism; Nitrogen metabolism
